Gluconeogenesis in Domibacillus epiphyticus

Class: Carbohydrate biosynthesis. Proteins placed by automatic annotation (unreviewed entries).

Member: glucose-6-phosphate isomerase (EC 5.3.1.9). Genes: pgi (BTO28_04570, A0A1V2AAD9)
  alpha-D-glucose 6-phosphate = beta-D-fructose 6-phosphate [RHEA:11816]
Member: triose-phosphate isomerase (EC 5.3.1.1). Genes: tpiA (BTO28_02990, A0A1V2AB72)
  D-glyceraldehyde 3-phosphate = dihydroxyacetone phosphate [RHEA:18585]
Member: phosphoenolpyruvate carboxykinase (ATP) (EC 4.1.1.49). Genes: pckA (BTO28_05510, A0A1V2A9B3)
  oxaloacetate + ATP = phosphoenolpyruvate + ADP + CO2 [RHEA:18617]
